A KEGG organism pathway
Organism: Kitasatospora cathayae (Prokaryotes > Bacteria > Actinomycetota > Kitasatospora)
Derived from the reference map by orthology, which does not show that the pathway is active here.
Only part of this genome's gene assignments is listed here.

Reactions
  D-Glucose 1-phosphate => dTDP-glucose. dTTP + D-Glucose 1-phosphate <=> Diphosphate + dTDP-glucose (R02328, EC 2.7.7.24). Catalysed by glucose-1-phosphate thymidylyltransferase: rfbA (O1G21_27150).

Name of this pathway: Acarbose and validamycin biosynthesis - Kitasatospora cathayae
KEGG pathway kch00525
Class: Metabolism > Biosynthesis of other secondary metabolites
